Vesicle trafficking > post-Golgi trafficking > clathrin coated vesicle (CCV) machinery > AP-1 trans-Golgi network cargo adaptor complex > medium subunit mu (AP1M)
Quercus lobata, MapMan bin assignment (PLAZA 5.0)

Identifier: 22.3.1.2.3
Parent bin: Vesicle trafficking > post-Golgi trafficking > clathrin coated vesicle (CCV) machinery > AP-1 trans-Golgi network cargo adaptor complex

Genes assigned to this bin (2):
- LOC115965718 (AP-1 complex subunit mu-2-like)
- LOC115982497 (Clathrin adaptor complexes medium subunit family protein)
